EMBL GEMs Plantibacter flavus 251: Transport, Outer Membrane
Organism: Plantibacter flavus 251
4 reactions and 1 gene.
The model file names no subsystems; reactions are grouped by the subsystem or pathway that their identifiers have in BiGG, VMH, KEGG or MetaCyc, so a group may be only a fragment of its pathway.

1. Ketogluconate transport via diffusion  extracellular to periplasm
   2-Dehydro-D-gluconate [extracellular space] <-> 2-Dehydro-D-gluconate [periplasm]

2. 3,4DHBZt2
   3,4-Dihydroxybenzoate [extracellular space] <-> 3,4-Dihydroxybenzoate [periplasm]

3. 4-hydroxyphenylacetate transport via diffusion (extracellular to periplasm)
   4-Hydroxyphenylacetate [extracellular space] <-> 4-Hydroxyphenylacetate [periplasm]
   Genes: WP_079000589.1

4. Salmochelin S4 Fe III transport via ton system extracellular
   H+ [periplasm] + Salmochelin-S4-Fe-III [extracellular space] -> H+ [cytosol] + Salmochelin-S4-Fe-III [periplasm]